Organism: Mangrovibacter phragmitis. Proteins placed by automatic annotation (unreviewed entries).

Sub-pathway: UDP-4-deoxy-4-formamido-beta-L-arabinose from UDP-alpha-D-glucuronate
Step 1 of 3: UDP-4-amino-4-deoxy-L-arabinose formyltransferase (EC 2.1.2.13); UDP-glucuronic acid oxidase (UDP-4-keto-hexauronic acid decarboxylating) (EC 1.1.1.305). Genes: arnA (A9B99_07625, A0A1B7L4F9)
  UDP-4-amino-4-deoxy-beta-L-arabinose + (6R)-10-formyltetrahydrofolate = UDP-4-deoxy-4-formamido-beta-L-arabinose + (6S)-5,6,7,8-tetrahydrofolate + H(+) [RHEA:24706]
  UDP-alpha-D-glucuronate + NAD(+) = UDP-beta-L-threo-pentopyranos-4-ulose + CO2 + NADH [RHEA:24702]
Step 2 of 3: UDP-4-amino-4-deoxy-L-arabinose aminotransferase (EC 2.6.1.87). Genes: arnB (A9B99_07615, A0A1B7L418)
  UDP-4-amino-4-deoxy-beta-L-arabinose + 2-oxoglutarate = UDP-beta-L-threo-pentopyranos-4-ulose + L-glutamate [RHEA:24710]

Pathway: UDP-4-deoxy-4-formamido-beta-L-arabinose biosynthesis (nucleotide-sugar biosynthesis) in Mangrovibacter phragmitis.
